Pathway: Novobiocin biosynthesis - Stieleria neptunia
KEGG pathway snep00401
Organism: Stieleria neptunia (Prokaryotes > Bacteria > Planctomycetota > Stieleria)
Derived from the reference map by orthology, which does not show that the pathway is active here.
Class: Metabolism > Biosynthesis of other secondary metabolites

## Reactions
  L-Tyrosine <=> 3-(4-Hydroxyphenyl)pyruvate. L-Tyrosine + 2-Oxoglutarate <=> 3-(4-Hydroxyphenyl)pyruvate + L-Glutamate (R00734, EC 2.6.1.57, 2.6.1.9). Catalysed by histidinol-phosphate aminotransferase: hisC (Enr13x_68130); aromatic-amino-acid transaminase: aspC_3 (Enr13x_78130).
  Decarbamoylnovobiocin => Novobiocin. Decarbamoylnovobiocin + Carbamoyl phosphate <=> Novobiocin + Orthophosphate (R06772, EC 2.1.3.12). Catalysed by decarbamoylnovobiocin carbamoyltransferase: novN_1 (Enr13x_07980).
